# Fatty acid degradation - Brevundimonas albigilva
KEGG pathway balb00071
Organism: Brevundimonas albigilva (Prokaryotes > Bacteria > Alphaproteobacteria > Brevundimonas)
Projected from a reference pathway through KEGG orthologs, so not all of it need apply to this organism.
Class: Metabolism > Lipid metabolism

[beta-Oxidation (module M00087, complete in this genome)]
1) Palmitoyl-CoA => trans-Hexadec-2-enoyl-CoA. Palmitoyl-CoA + FAD <=> trans-Hexadec-2-enoyl-CoA + FADH2 (R01279, EC 1.3.8.7, 1.3.8.8, 1.3.99.-). Catalysed by acyl-CoA dehydrogenase: M8231_09480, M8231_12970, M8231_13010, M8231_13055; long-chain-acyl-CoA dehydrogenase: M8231_09545, M8231_11945; acyl-CoA dehydrogenase: M8231_05480.
2) trans-Hexadec-2-enoyl-CoA <=> (S)-3-Hydroxyhexadecanoyl-CoA. (S)-3-Hydroxyhexadecanoyl-CoA <=> trans-Hexadec-2-enoyl-CoA + H2O (R04738, EC 4.2.1.17). Catalysed by 3-hydroxyacyl-CoA dehydrogenase / enoyl-CoA hydratase / 3-hydroxybutyryl-CoA epimerase: M8231_12735.
3) (S)-3-Hydroxyhexadecanoyl-CoA <=> 3-Oxopalmitoyl-CoA. (S)-3-Hydroxyhexadecanoyl-CoA + NAD+ <=> 3-Oxopalmitoyl-CoA + NADH + H+ (R04737, EC 1.1.1.35). Catalysed by 3-hydroxyacyl-CoA dehydrogenase / enoyl-CoA hydratase / 3-hydroxybutyryl-CoA epimerase: M8231_12735; 3-hydroxyacyl-CoA dehydrogenase: M8231_13085.
4) 3-Oxopalmitoyl-CoA <=> Tetradecanoyl-CoA + Acetyl-CoA. Tetradecanoyl-CoA + Acetyl-CoA <=> CoA + 3-Oxopalmitoyl-CoA (R03991, EC 2.3.1.16). Catalysed by acetyl-CoA acyltransferase: M8231_00315, M8231_13015.
5) Tetradecanoyl-CoA => trans-Tetradec-2-enoyl-CoA. Tetradecanoyl-CoA + FAD <=> trans-Tetradec-2-enoyl-CoA + FADH2 (R03990, EC 1.3.8.7, 1.3.8.8, 1.3.99.-). Catalysed by acyl-CoA dehydrogenase: M8231_09480, M8231_12970, M8231_13010, M8231_13055; long-chain-acyl-CoA dehydrogenase: M8231_09545, M8231_11945; acyl-CoA dehydrogenase: M8231_05480.
6) trans-Tetradec-2-enoyl-CoA <=> (S)-3-Hydroxytetradecanoyl-CoA. (S)-3-Hydroxytetradecanoyl-CoA <=> trans-Tetradec-2-enoyl-CoA + H2O (R04740, EC 4.2.1.17). Catalysed by 3-hydroxyacyl-CoA dehydrogenase / enoyl-CoA hydratase / 3-hydroxybutyryl-CoA epimerase: M8231_12735.
7) (S)-3-Hydroxytetradecanoyl-CoA <=> 3-Oxotetradecanoyl-CoA. (S)-3-Hydroxytetradecanoyl-CoA + NAD+ <=> 3-Oxotetradecanoyl-CoA + NADH (R04739, EC 1.1.1.35). Catalysed by 3-hydroxyacyl-CoA dehydrogenase / enoyl-CoA hydratase / 3-hydroxybutyryl-CoA epimerase: M8231_12735; 3-hydroxyacyl-CoA dehydrogenase: M8231_13085.
8) 3-Oxotetradecanoyl-CoA <=> Lauroyl-CoA + Acetyl-CoA. Lauroyl-CoA + Acetyl-CoA <=> CoA + 3-Oxotetradecanoyl-CoA (R03858, EC 2.3.1.16). Catalysed by acetyl-CoA acyltransferase: M8231_00315, M8231_13015.
9) Lauroyl-CoA => 2-trans-Dodecenoyl-CoA. Lauroyl-CoA + FAD <=> 2-trans-Dodecenoyl-CoA + FADH2 (R03857, EC 1.3.8.7, 1.3.8.8, 1.3.99.-). Catalysed by acyl-CoA dehydrogenase: M8231_09480, M8231_12970, M8231_13010, M8231_13055; long-chain-acyl-CoA dehydrogenase: M8231_09545, M8231_11945; acyl-CoA dehydrogenase: M8231_05480.
10) 2-trans-Dodecenoyl-CoA <=> (S)-3-Hydroxydodecanoyl-CoA. (S)-3-Hydroxydodecanoyl-CoA <=> 2-trans-Dodecenoyl-CoA + H2O (R04170, EC 4.2.1.17). Catalysed by 3-hydroxyacyl-CoA dehydrogenase / enoyl-CoA hydratase / 3-hydroxybutyryl-CoA epimerase: M8231_12735.
11) (S)-3-Hydroxydodecanoyl-CoA <=> 3-Oxododecanoyl-CoA. (S)-3-Hydroxydodecanoyl-CoA + NAD+ <=> 3-Oxododecanoyl-CoA + NADH + H+ (R04741, EC 1.1.1.35). Catalysed by 3-hydroxyacyl-CoA dehydrogenase / enoyl-CoA hydratase / 3-hydroxybutyryl-CoA epimerase: M8231_12735; 3-hydroxyacyl-CoA dehydrogenase: M8231_13085.
12) 3-Oxododecanoyl-CoA <=> Decanoyl-CoA + Acetyl-CoA. Decanoyl-CoA + Acetyl-CoA <=> CoA + 3-Oxododecanoyl-CoA (R04742, EC 2.3.1.16). Catalysed by acetyl-CoA acyltransferase: M8231_00315, M8231_13015.
13) Decanoyl-CoA => trans-Dec-2-enoyl-CoA. Decanoyl-CoA + FAD <=> trans-Dec-2-enoyl-CoA + FADH2 (R04754, EC 1.3.8.7, 1.3.8.8, 1.3.99.-). Catalysed by acyl-CoA dehydrogenase: M8231_09480, M8231_12970, M8231_13010, M8231_13055; long-chain-acyl-CoA dehydrogenase: M8231_09545, M8231_11945; acyl-CoA dehydrogenase: M8231_05480.
14) trans-Dec-2-enoyl-CoA <=> (S)-Hydroxydecanoyl-CoA. (S)-Hydroxydecanoyl-CoA <=> trans-Dec-2-enoyl-CoA + H2O (R04744, EC 4.2.1.17). Catalysed by 3-hydroxyacyl-CoA dehydrogenase / enoyl-CoA hydratase / 3-hydroxybutyryl-CoA epimerase: M8231_12735.
15) (S)-Hydroxydecanoyl-CoA <=> 3-Oxodecanoyl-CoA. (S)-Hydroxydecanoyl-CoA + NAD+ <=> 3-Oxodecanoyl-CoA + NADH + H+ (R04743, EC 1.1.1.35). Catalysed by 3-hydroxyacyl-CoA dehydrogenase: M8231_13085.
16) 3-Oxodecanoyl-CoA <=> Octanoyl-CoA + Acetyl-CoA. Octanoyl-CoA + Acetyl-CoA <=> CoA + 3-Oxodecanoyl-CoA (R03778, EC 2.3.1.16). Catalysed by acetyl-CoA acyltransferase: M8231_00315, M8231_13015.
17) Octanoyl-CoA => trans-Oct-2-enoyl-CoA. Octanoyl-CoA + FAD <=> trans-Oct-2-enoyl-CoA + FADH2 (R03777, EC 1.3.8.7, 1.3.8.8, 1.3.99.-). Catalysed by acyl-CoA dehydrogenase: M8231_09480, M8231_12970, M8231_13010, M8231_13055; long-chain-acyl-CoA dehydrogenase: M8231_09545, M8231_11945; acyl-CoA dehydrogenase: M8231_05480.
18) trans-Oct-2-enoyl-CoA <=> (S)-3-Hydroxyoctanoyl-CoA. (S)-3-Hydroxyoctanoyl-CoA <=> trans-Oct-2-enoyl-CoA + H2O (R04746, EC 4.2.1.17). Catalysed by 3-hydroxyacyl-CoA dehydrogenase / enoyl-CoA hydratase / 3-hydroxybutyryl-CoA epimerase: M8231_12735.
19) (S)-3-Hydroxyoctanoyl-CoA <=> 3-Oxooctanoyl-CoA. (S)-3-Hydroxyoctanoyl-CoA + NAD+ <=> 3-Oxooctanoyl-CoA + NADH + H+ (R04745, EC 1.1.1.35). Catalysed by 3-hydroxyacyl-CoA dehydrogenase / enoyl-CoA hydratase / 3-hydroxybutyryl-CoA epimerase: M8231_12735; 3-hydroxyacyl-CoA dehydrogenase: M8231_13085.
20) 3-Oxooctanoyl-CoA <=> Hexanoyl-CoA + Acetyl-CoA. Hexanoyl-CoA + Acetyl-CoA <=> CoA + 3-Oxooctanoyl-CoA (R04747, EC 2.3.1.16). Catalysed by acetyl-CoA acyltransferase: M8231_00315, M8231_13015.
21) Hexanoyl-CoA => trans-Hex-2-enoyl-CoA. Hexanoyl-CoA + FAD <=> trans-Hex-2-enoyl-CoA + FADH2 (R04751, EC 1.3.8.7, 1.3.8.8, 1.3.99.-). Catalysed by acyl-CoA dehydrogenase: M8231_09480, M8231_12970, M8231_13010, M8231_13055; long-chain-acyl-CoA dehydrogenase: M8231_09545, M8231_11945; acyl-CoA dehydrogenase: M8231_05480.
22) trans-Hex-2-enoyl-CoA <=> (S)-Hydroxyhexanoyl-CoA. (S)-Hydroxyhexanoyl-CoA <=> trans-Hex-2-enoyl-CoA + H2O (R04749, EC 4.2.1.17). Catalysed by 3-hydroxyacyl-CoA dehydrogenase / enoyl-CoA hydratase / 3-hydroxybutyryl-CoA epimerase: M8231_12735.
23) (S)-Hydroxyhexanoyl-CoA <=> 3-Oxohexanoyl-CoA. (S)-Hydroxyhexanoyl-CoA + NAD+ <=> 3-Oxohexanoyl-CoA + NADH + H+ (R04748, EC 1.1.1.35). Catalysed by 3-hydroxyacyl-CoA dehydrogenase / enoyl-CoA hydratase / 3-hydroxybutyryl-CoA epimerase: M8231_12735; 3-hydroxyacyl-CoA dehydrogenase: M8231_13085.
24) 3-Oxohexanoyl-CoA <=> Butanoyl-CoA + Acetyl-CoA. Acetyl-CoA + Butanoyl-CoA <=> CoA + 3-Oxohexanoyl-CoA (R01177, EC 2.3.1.16, 2.3.1.9). Catalysed by acetyl-CoA C-acetyltransferase: M8231_03240, M8231_12740, M8231_13460, M8231_00315, M8231_13015.
25) Butanoyl-CoA => Crotonoyl-CoA. Butanoyl-CoA + FAD <=> FADH2 + Crotonoyl-CoA (R01175, EC 1.3.8.7, 1.3.99.-). Catalysed by acyl-CoA dehydrogenase: M8231_09480, M8231_12970, M8231_13010, M8231_13055; acyl-CoA dehydrogenase: M8231_05480.
26) Crotonoyl-CoA <=> (S)-3-Hydroxybutanoyl-CoA. (S)-3-Hydroxybutanoyl-CoA <=> Crotonoyl-CoA + H2O (R03026, EC 4.2.1.17). Catalysed by 3-hydroxyacyl-CoA dehydrogenase / enoyl-CoA hydratase / 3-hydroxybutyryl-CoA epimerase: M8231_12735.
27) (S)-3-Hydroxybutanoyl-CoA <=> Acetoacetyl-CoA. (S)-3-Hydroxybutanoyl-CoA + NAD+ <=> Acetoacetyl-CoA + NADH + H+ (R01975, EC 1.1.1.35). Catalysed by 3-hydroxyacyl-CoA dehydrogenase / enoyl-CoA hydratase / 3-hydroxybutyryl-CoA epimerase: M8231_12735; 3-hydroxyacyl-CoA dehydrogenase: M8231_13085.
28) Acetoacetyl-CoA <=> Acetyl-CoA. 2 Acetyl-CoA <=> CoA + Acetoacetyl-CoA (R00238, EC 2.3.1.16, 2.3.1.9). Catalysed by acetyl-CoA C-acetyltransferase: M8231_03240, M8231_12740, M8231_13460, M8231_00315, M8231_13015.

[Further reactions]
- (S)-3-Hydroxybutanoyl-CoA <=> (R)-3-Hydroxybutanoyl-CoA (R03276, EC 5.1.2.3). Catalysed by 3-hydroxyacyl-CoA dehydrogenase / enoyl-CoA hydratase / 3-hydroxybutyryl-CoA epimerase: M8231_12735.
- Acyl-carrier protein + Long-chain fatty acid <=> Long-chain acyl-[acyl-carrier protein]. ATP + Long-chain fatty acid + Acyl-carrier protein <=> AMP + Diphosphate + Long-chain acyl-[acyl-carrier protein] (R01406, EC 6.2.1.20). Catalysed by acyl-[acyl-carrier-protein]-phospholipid O-acyltransferase / long-chain-fatty-acid--[acyl-carrier-protein] ligase: M8231_07825.
- Primary alcohol <=> Aldehyde. Primary alcohol + NAD+ <=> Aldehyde + NADH + H+ (R00623, EC 1.1.1.1). Catalysed by S-(hydroxymethyl)glutathione dehydrogenase / alcohol dehydrogenase: M8231_10585; alcohol dehydrogenase, propanol-preferring: adhP (M8231_05890).
- Oxidized rubredoxin => Reduced rubredoxin. 2 Reduced rubredoxin + NAD+ + H+ <=> 2 Oxidized rubredoxin + NADH (R02000, EC 1.18.1.3). Catalysed by 3-phenylpropionate/trans-cinnamate dioxygenase ferredoxin reductase component: M8231_10470.

[Modules complete in this genome]
- beta-Oxidation (M00087)
